A KEGG organism pathway
Organism: Sulfurisphaera ohwakuensis (Prokaryotes > Archaea > Thermoproteota > Sulfurisphaera)
Projected from a reference pathway through KEGG orthologs, so not all of it need apply to this organism.

## Interactions and regulation (reference wiring, genes placed by orthology)
Key: -> activation, -| inhibition, => induced expression, =| repressed expression, --- binding, -+- dissociation, ..> indirect effect, -/- lost interaction, ... state change.
Molybdate/Tungstate is linked to the complex of D1869_11165 [wtpC] + D1869_11155 [wtpB] + D1869_11160 [wtpA] (relation type not given)
Maltose/Maltodextrin is linked to D1869_05255 [msmX]/D1869_10755 [msmX] (relation type not given)
Galactose oligosaccharide/Cyclomaltodextrin/Maltodextrin is linked to the complex of D1869_05255 [msmX]/D1869_10755 [msmX] + D1869_05260 [ganQ] + D1869_05265 [ganP] + D1869_05270 [cycB] (relation type not given)
Melibiose/Raffinose/Isomaltotriose is linked to D1869_05255 [msmX]/D1869_10755 [msmX] (relation type not given)
Mannitol/D-Sorbitol is linked to D1869_05255 [msmX]/D1869_10755 [msmX] (relation type not given)
Sucrose/Maltose/alpha,alpha-Trehalose is linked to D1869_05255 [msmX]/D1869_10755 [msmX] (relation type not given)
alpha,alpha-Trehalose is linked to the complex of D1869_04665 [treV] + D1869_04670 [treU]/D1869_04680 [treU] + D1869_04685 [treT] + D1869_04690 [treS] (relation type not given)
Cellobiose is linked to D1869_05255 [msmX]/D1869_10755 [msmX] (relation type not given)
alpha-1,5-L-Arabinobiose/alpha-1,5-L-Arabinotriose/alpha-1,5-L-Arabinotetraose is linked to D1869_05255 [msmX]/D1869_10755 [msmX] (relation type not given)
Chitobiose is linked to D1869_05255 [msmX]/D1869_10755 [msmX] (relation type not given)
D-Glucose/D-Mannose is linked to D1869_05255 [msmX]/D1869_10755 [msmX] (relation type not given)
Biotin is linked to D1869_04955 [ecfT]/D1869_05725 [ecfT] (relation type not given)

## Genes
D1869_11160: extracellular solute-binding protein [K15495]
D1869_11155: ABC transporter permease subunit [K15496]
D1869_11165: ATP-binding cassette domain-containing protein [K15497; EC 7.3.2.5, 7.3.2.6]
D1869_05255: ATP-binding cassette domain-containing protein [K10112; EC 7.5.2.-]
D1869_10755: ATP-binding cassette domain-containing protein [K10112; EC 7.5.2.-]
D1869_05270: extracellular solute-binding protein [K15770]
D1869_05265: ABC transporter permease subunit [K15771]
D1869_05260: ABC transporter permease subunit [K15772]
D1869_04690: extracellular solute-binding protein [K17311]
D1869_04685: ABC transporter permease subunit [K17312]
D1869_04670: ABC transporter permease subunit [K17313]
D1869_04680: hypothetical protein [K17313]
D1869_04665: ATP-binding cassette domain-containing protein [K17314]
D1869_04955: hypothetical protein [K16785]
D1869_05725: energy-coupling factor transporter transmembrane protein EcfT [K16785]

This pathway is ABC transporters - Sulfurisphaera ohwakuensis.
KEGG pathway soh02010
Class: Environmental Information Processing > Membrane transport
